tRNA modification in Nibribacter ruber BT10

Genome GCF_009913235.1 (Bacteroidota); 36 of 67 orthologous groups present.

- DusA, tRNA-dihydrouridine synthase (COG0042; EC 1.3.1.91): GU926_RS13055 (WP_160692571.1, 334 aa)
  (1) 5,6-dihydrouridine(20) in tRNA + NADP(+) = uridine(20) in tRNA + NADPH + H(+). (2) 5,6-dihydrouridine(20) in tRNA + NAD(+) = uridine(20) in tRNA + NADH + H(+)
- MiaA, tRNA A37 N6-isopentenylltransferase MiaA (COG0324; EC 2.5.1.75): GU926_RS04760 (WP_160689523.1, 306 aa)
  adenosine(37) in tRNA + dimethylallyl diphosphate = N(6)-dimethylallyladenosine(37) in tRNA + diphosphate
- MiaB, tRNA A37 methylthiotransferase MiaB (COG0621; EC 2.8.4.3): GU926_RS02890 (WP_160688838.1, 439 aa), GU926_RS02975 (WP_160688866.1, 479 aa), GU926_RS14085 (WP_160692975.1, 454 aa)
  N(6)-dimethylallyladenosine(37) in tRNA + (sulfur carrier)-SH + AH2 + 2 S-adenosyl-L-methionine = 2-methylsulfanyl-N(6)-dimethylallyladenosine(37) in tRNA + (sulfur carrier)-H + 5'-deoxyadenosine + L-methionine + A + S-adenosyl-L-homocysteine + 2 H(+)
- MiaE, tRNA isopentenyl-2-thiomethyl-A37 hydroxylase MiaE (COG4445): GU926_RS02945 (WP_262886150.1, 197 aa)
- TsaB, tRNA A37 threonylcarbamoyladenosine modification protein TsaB (COG1214): GU926_RS09850 (WP_160691384.1, 229 aa)
- TsaC, tRNA A37 threonylcarbamoyladenosine synthetase subunit TsaC/SUA5/YrdC (COG0009; EC 2.7.7.87): GU926_RS06925 (WP_160690325.1, 209 aa), GU926_RS13590 (WP_160692784.1, 323 aa)
  L-threonine + hydrogencarbonate + ATP = L-threonylcarbamoyladenylate + diphosphate + H2O
- TsaD, tRNA A37 threonylcarbamoyltransferase TsaD (COG0533; EC 2.3.1.234): GU926_RS01310 (WP_160688295.1, 337 aa)
  L-threonylcarbamoyladenylate + adenosine(37) in tRNA = N(6)-L-threonylcarbamoyladenosine(37) in tRNA + AMP + H(+)
- TsaE, tRNA A37 threonylcarbamoyladenosine biosynthesis protein TsaE (COG0802): GU926_RS16230 (WP_160693715.1, 155 aa)
- TrmB, tRNA G46 N7-methylase TrmB (COG0220; EC 2.1.1.33): GU926_RS02310 (WP_160688633.1, 217 aa)
  guanosine(46) in tRNA + S-adenosyl-L-methionine = N(7)-methylguanosine(46) in tRNA + S-adenosyl-L-homocysteine
- TrmD, tRNA G37 N-methylase TrmD (COG0336; EC 2.1.1.228): GU926_RS15990 (WP_160693625.1, 227 aa)
  guanosine(37) in tRNA + S-adenosyl-L-methionine = N(1)-methylguanosine(37) in tRNA + S-adenosyl-L-homocysteine + H(+)
- MnmA, tRNA U34 2-thiouridine synthase MnmA/TrmU, contains the PP-loop ATPase domain (COG0482; EC 2.8.1.13): GU926_RS02320 (WP_160688637.1, 368 aa)
  S-sulfanyl-L-cysteinyl-[protein] + uridine(34) in tRNA + AH2 + ATP = 2-thiouridine(34) in tRNA + L-cysteinyl-[protein] + A + AMP + diphosphate + H(+)
- MnmC, tRNA U34 5-methylaminomethyl-2-thiouridine-forming methyltransferase MnmC (COG4121; EC 2.1.1.61): GU926_RS14125 (WP_160692991.1, 225 aa)
  5-aminomethyl-2-thiouridine(34) in tRNA + S-adenosyl-L-methionine = 5-methylaminomethyl-2-thiouridine(34) in tRNA + S-adenosyl-L-homocysteine + H(+)
- MnmE, tRNA U34 5-carboxymethylaminomethyl modifying GTPase MnmE/TrmE (COG0486): GU926_RS01985 (WP_160688541.1, 459 aa)
- MnmG, tRNA U34 5-carboxymethylaminomethyl modifying enzyme MnmG/GidA (COG0445): GU926_RS12200 (WP_160692247.1, 620 aa)
- PcnB, tRNA nucleotidyltransferase/poly(A) polymerase (COG0617; EC 2.7.7.72): GU926_RS06010 (WP_160689982.1, 476 aa)
  a tRNA precursor + 2 CTP + ATP = a tRNA with a 3' CCA end + 3 diphosphate
- QueA, S-adenosylmethionine:tRNA-ribosyltransferase-isomerase (queuine synthetase) (COG0809; EC 2.4.99.17): GU926_RS06655 (WP_160690224.1, 410 aa), GU926_RS13850 (WP_160692881.1, 348 aa)
  7-aminomethyl-7-carbaguanosine(34) in tRNA + S-adenosyl-L-methionine = epoxyqueuosine(34) in tRNA + adenine + L-methionine + 2 H(+)
- QueD, 6-pyruvoyl-tetrahydropterin synthase (COG0720; EC 4.1.2.50): GU926_RS06420 (WP_160690123.1, 138 aa), GU926_RS06870 (WP_160690305.1, 149 aa), GU926_RS15945 (WP_160693607.1, 135 aa)
  7,8-dihydroneopterin 3'-triphosphate + H2O = 6-carboxy-5,6,7,8-tetrahydropterin + triphosphate + acetaldehyde + 2 H(+)
- QueE, 7-carboxy-7-deazaguanine synthase NrdG/QueE (COG0602; EC:4.3.99.3): GU926_RS03230 (WP_160694566.1, 193 aa)
  6-carboxy-5,6,7,8-tetrahydropterin + H(+) = 7-carboxy-7-carbaguanine + NH4(+)
- QueG, Epoxyqueuosine reductase QueG (queuosine biosynthesis) (COG1600; EC 1.17.99.6): GU926_RS16605 (WP_160693853.1, 313 aa)
  epoxyqueuosine(34) in tRNA + AH2 = queuosine(34) in tRNA + A + H2O
- Gcd14, tRNA A58 N-methylase Trm61 (COG2519; EC 2.1.1.220): GU926_RS13310 (WP_160692666.1, 249 aa)
  adenosine(58) in tRNA + S-adenosyl-L-methionine = N(1)-methyladenosine(58) in tRNA + S-adenosyl-L-homocysteine + H(+)
- SpoU, tRNA G18 (ribose-2'-O)-methylase SpoU (COG0566; EC 2.1.1.34): GU926_RS02650 (WP_160688752.1, 248 aa), GU926_RS10960 (WP_160691787.1, 151 aa), GU926_RS14660 (WP_232058348.1, 174 aa), GU926_RS16840 (WP_160693941.1, 270 aa)
  guanosine(18) in tRNA + S-adenosyl-L-methionine = 2'-O-methylguanosine(18) in tRNA + S-adenosyl-L-homocysteine + H(+)
- TadA, tRNA(Arg) A34 adenosine deaminase TadA (COG0590; EC 3.5.4.33): GU926_RS01155 (WP_232058393.1, 162 aa), GU926_RS09600 (WP_232058285.1, 148 aa), GU926_RS16965 (WP_160693979.1, 145 aa)
  adenosine(34) in tRNA + H2O + H(+) = inosine(34) in tRNA + NH4(+)
- RluF, tRNA(Tyr)-35 pseudouridylate synthase RluF (COG1187): GU926_RS01885 (WP_232058401.1, 240 aa), GU926_RS03175 (WP_160688938.1, 201 aa), GU926_RS12400 (WP_160692317.1, 600 aa), GU926_RS17525 (WP_160694193.1, 201 aa), GU926_RS18545 (WP_160687813.1, 387 aa)
- Tgt, Queuine/archaeosine tRNA-ribosyltransferase (COG0343; EC 2.4.2.29): GU926_RS08510 (WP_160690913.1, 376 aa)
  7-aminomethyl-7-carbaguanine + guanosine(34) in tRNA = 7-aminomethyl-7-carbaguanosine(34) in tRNA + guanine
- TilS, tRNA(Ile)-lysidine synthase TilS/MesJ or tRNA-C32 2-thiocytidine synthase TtcA (COG0037; EC 6.3.4.19;EC 2.8.1.-): GU926_RS07125 (WP_160690415.1, 443 aa)
  cytidine(34) in tRNA(Ile2) + L-lysine + ATP = lysidine(34) in tRNA(Ile2) + AMP + diphosphate + H(+)
- Trm4, tRNA-C34 or C48 C5-methylase Trm4/Trm9 (COG0144; EC:2.1.1.229;EC 2.1.1.-): GU926_RS11740 (WP_198001410.1, 471 aa)
  5-(carboxymethyl)uridine(34) in tRNA + S-adenosyl-L-methionine = 5-(2-methoxy-2-oxoethyl)uridine(34) in tRNA + S-adenosyl-L-homocysteine
- TrmA, tRNA/tmRNA/rRNA uracil-C5-methylase, TrmA/RlmC/RlmD family (COG2265; EC 2.1.1.35;EC 2.1.1.189;EC 2.1.1.190): GU926_RS05885 (WP_160689934.1, 472 aa), GU926_RS15170 (WP_160693365.1, 395 aa)
  uridine(54) in tRNA + S-adenosyl-L-methionine = 5-methyluridine(54) in tRNA + S-adenosyl-L-homocysteine + H(+); uridine(747) in 23S rRNA + S-adenosyl-L-methionine = 5-methyluridine(747) in 23S rRNA + S-adenosyl-L-homocysteine + H(+); uridine(1939) in 23S rRNA + S-adenosyl-L-methionine = 5-methyluridine(1939) in 23S rRNA + S-adenosyl-L-homocysteine + H(+)
- Dcm, tRNA-C38 C5-methylase DNMT2/TRDMT1 (COG0270; EC 2.1.1.204): GU926_RS12620 (WP_160692397.1, 549 aa)
  cytidine(38) in tRNA + S-adenosyl-L-methionine = 5-methylcytidine(38) in tRNA + S-adenosyl-L-homocysteine + H(+)
- CmoB, tRNA-U34 carboxymethyltransferase CmoB (COG0500; EC 2.5.1.-): GU926_RS01390 (WP_160688324.1, 205 aa)
- CmoM, tRNA-U34 5-carboxymethoxyuridine methylase CmoM (COG2227; EC:2.1.1.-): GU926_RS01190 (WP_160688249.1, 239 aa), GU926_RS11620 (WP_160692029.1, 270 aa), GU926_RS12205 (WP_160692249.1, 295 aa), GU926_RS14430 (WP_232058344.1, 246 aa), GU926_RS17200 (WP_160694068.1, 268 aa)
- TapT, tRNA-U47 aminocarboxypropyltransferase TapT (COG1187; EC:2.5.1.25): GU926_RS01885 (WP_232058401.1, 240 aa), GU926_RS03175 (WP_160688938.1, 201 aa), GU926_RS12400 (WP_160692317.1, 600 aa), GU926_RS17525 (WP_160694193.1, 201 aa), GU926_RS18545 (WP_160687813.1, 387 aa)
  a uridine in tRNA + S-adenosyl-L-methionine = a 3-[(3S)-3-amino-3-carboxypropyl]uridine in tRNA + S-methyl-5'-thioadenosine + H(+)
- TrmN6, tRNA1(Val) A37 N6-methylase TrmN6 (COG4123; EC 2.1.1.223): GU926_RS07425 (WP_160690522.1, 238 aa)
  adenosine(37) in tRNA1(Val) + S-adenosyl-L-methionine = N(6)-methyladenosine(37) in tRNA1(Val) + S-adenosyl-L-homocysteine + H(+)
- TrmR, tRNA 5-hydroxyU34 O-methylase TrmR/YrrM (COG4122; EC 2.1.1.-): GU926_RS01400 (WP_160688328.1, 256 aa), GU926_RS07870 (WP_160690674.1, 214 aa)
- Trm14, tRNA-G6 N2-methylase Trm14 (COG0116; EC 2.1.1.256): GU926_RS00705 (WP_160688055.1, 391 aa)
  guanosine(6) in tRNA + S-adenosyl-L-methionine = N(2)-methylguanosine(6) in tRNA + S-adenosyl-L-homocysteine + H(+)
- TruA, tRNA-U38,U39,U40 pseudouridine synthase TruA (COG0101; EC 5.4.99.12): GU926_RS12730 (WP_160692435.1, 269 aa)
  uridine(38/39/40) in tRNA = pseudouridine(38/39/40) in tRNA
- TruB, tRNA-U55 pseudouridine synthase TruB (COG0130; EC 5.4.99.25): GU926_RS01285 (WP_160688285.1, 230 aa)
  uridine(55) in tRNA = pseudouridine(55) in tRNA
Not found in this genome: TcdA (COG1179), Bud32 (COG3642), Pcc1 (COG2892), Trm11 (COG1041), QueC (COG0603), QueFC (COG0780), CCA1 (COG1746), Cgi121 (COG1617), Pus10 (COG1258), SEN2 (COG1676), SelU (COG2603), Tan1 (COG1818), Thg1 (COG4021), TiaS (COG1571), TmcA (COG1444), TmcAL (COG1323), Trl1 (COG5324), Trm5 (COG2520), Trm7 (COG0293), TrmFO (COG1206), TrmJ (COG0565), TrmK (COG2384), TrmL (COG0219), TrmO (COG1720), TrmY (COG1901), Trm1 (COG1867), Trm10 (COG2419), TruD (COG0585), Tyw1 (COG0731), Tyw3 (COG1590),  (COG2117)
